Pathway: Pyruvate metabolism - Entomospira nematocerorum
KEGG pathway enem00620
Organism: Entomospira nematocerorum (Prokaryotes > Bacteria > Spirochaetota > Entomospira)
Derived from the reference map by orthology, which does not show that the pathway is active here.
Only part of this genome's gene assignments is listed here.
Class: Metabolism > Carbohydrate metabolism

Reactions
* Pyruvate <=> Acetyl-CoA. 2 Reduced ferredoxin + Acetyl-CoA + CO2 + 2 H+ <=> 2 Oxidized ferredoxin + Pyruvate + CoA (R01196, EC 1.2.7.1). Catalysed by pyruvate-ferredoxin/flavodoxin oxidoreductase: nifJ (PVA44_01865).
* Pyruvate <=> Acetyl-CoA. Pyruvate + CoA + Oxidized flavodoxin <=> Acetyl-CoA + CO2 + Reduced flavodoxin (R10866, EC 1.2.8.1). Catalysed by pyruvate-ferredoxin/flavodoxin oxidoreductase: nifJ.
* Acetyl-CoA <=> Acetyl phosphate. Acetyl-CoA + Orthophosphate <=> CoA + Acetyl phosphate (R00230, EC 2.3.1.8). Catalysed by phosphate acetyltransferase: pta (PVA44_05525).
* Phosphoenolpyruvate => Pyruvate. ATP + Pyruvate <=> ADP + Phosphoenolpyruvate (R00200, EC 2.7.1.40). Catalysed by pyruvate kinase: pyk (PVA44_03820).
* Phosphoenolpyruvate => Pyruvate. Nucleoside triphosphate + Pyruvate <=> NDP + Phosphoenolpyruvate (R02320, EC 2.7.1.40). Catalysed by pyruvate kinase: pyk.

Modules complete in this genome
* Phosphate acetyltransferase-acetate kinase pathway, acetyl-CoA => acetate (M00579)
* Pyruvate oxidation, pyruvate => acetyl-CoA (M00307)
